One subsystem of EMBL GEMs Sporosarcina ureae P17a, a genome-scale metabolic model of Sporosarcina ureae P17a: 79 reactions and 91 genes.
The model file names no subsystems; reactions are grouped by the subsystem or pathway that their identifiers have in BiGG, VMH, KEGG or MetaCyc, so a group may be only a fragment of its pathway.

1. 2 Phosphoglycolate transport inout via proton symport
   H+ [extracellular space] + 2-Phosphoglycolate [extracellular space] <=> 2-Phosphoglycolate [cytosol] + H+ [cytosol]

2. 3  AMP transport inout via proton symport
   3'-AMP [extracellular space] + H+ [extracellular space] <=> H+ [cytosol] + 3'-AMP [cytosol]

3. 3  CMP transport in via proton symport
   3'-cmp [extracellular space] + H+ [extracellular space] <=> H+ [cytosol] + 3'-cmp [cytosol]

4. Guanosine 3  phsophate transport inout via proton symport
   3'-GMP [extracellular space] + H+ [extracellular space] <=> H+ [cytosol] + 3'-GMP [cytosol]

5. 3  UMP transport in via proton symport
   3'-UMP [extracellular space] + H+ [extracellular space] <=> H+ [cytosol] + 3'-UMP [cytosol]

6. 6 Phospho D gluconate transport inout via proton symport
   H+ [extracellular space] + 6-Phospho-D-gluconate [extracellular space] <=> 6-Phospho-D-gluconate [cytosol] + H+ [cytosol]

7. L arabinitol transport via passive diffusion
   L Arabinitol [extracellular space] <=> L Arabinitol [cytosol]

8. Acetoin transport via ABC system
   ATP [cytosol] + H2O [cytosol] + R Acetoin [extracellular space] => ADP [cytosol] + H+ [cytosol] + Phosphate [cytosol] + R Acetoin [cytosol]

9. L asparagine reversible transport via proton symport
   L-Asparagine [extracellular space] + H+ [extracellular space] <=> L-Asparagine [cytosol] + H+ [cytosol]

10. L aspartate reversible transport via proton symport
   L-Aspartate [extracellular space] + H+ [extracellular space] <=> L-Aspartate [cytosol] + H+ [cytosol]
   Genes: WP_083035989.1

11. Calcium transport inout via proton antiporter
   Calcium [cytosol] + H+ [extracellular space] <=> H+ [cytosol] + Calcium [extracellular space]
   Genes: WP_083033706.1

12. Cadmium transport out via ABC system, EC 3.6.3.46
   ATP [cytosol] + Cadmium [cytosol] + H2O [cytosol] => ADP [cytosol] + H+ [cytosol] + Phosphate [cytosol] + Cadmium [extracellular space]
   Genes: WP_083033602.1 or WP_083034684.1

13. Cadminum transport out via antiport
   Cadmium [cytosol] + H+ [extracellular space] + Potassium [extracellular space] => H+ [cytosol] + Potassium [cytosol] + Cadmium [extracellular space]
   Genes: WP_083033567.1

14. Choline transport via ABC system
   ATP [cytosol] + H2O [cytosol] + Choline [extracellular space] => ADP [cytosol] + Choline [cytosol] + H+ [cytosol] + Phosphate [cytosol]
   Genes: WP_083034624.1 and WP_083034625.1

15. Choline sulfate transport in via ABC system
   ATP [cytosol] + H2O [cytosol] + Choline sulfate [extracellular space] => ADP [cytosol] + H+ [cytosol] + Phosphate [cytosol] + Choline sulfate [cytosol]

16. Citrate transport in via Ni complex
   Citrate [extracellular space] + H+ [extracellular space] + Nickel [extracellular space] => Citrate [cytosol] + H+ [cytosol] + Nickel [cytosol]

17. Cobalt transport via ABC system
   ATP [cytosol] + H2O [cytosol] + Co2+ [extracellular space] => ADP [cytosol] + Co2+ [cytosol] + H+ [cytosol] + Phosphate [cytosol]
   Genes: (WP_083034044.1 and WP_083034045.1) or (WP_083034243.1 and WP_083034244.1 and WP_083034245.1)

18. L-carnitine transport via ABC system
   ATP [cytosol] + H2O [cytosol] + L-Carnitine [extracellular space] => ADP [cytosol] + L-Carnitine [cytosol] + H+ [cytosol] + Phosphate [cytosol]
   Genes: WP_083034624.1 and WP_083034625.1

19. Cytosine transport in via proton symport
   Cytosine [extracellular space] + H+ [extracellular space] => Cytosine [cytosol] + H+ [cytosol]
   Genes: WP_083033990.1

20. Copper export via ATPase, EC 3.6.3.4
   ATP [cytosol] + Cu2+ [cytosol] + H2O [cytosol] => ADP [cytosol] + H+ [cytosol] + Phosphate [cytosol] + Cu2+ [extracellular space]
   Genes: WP_083033503.1 or WP_083033522.1 or WP_083034155.1

21. Cytidine transport in via proton symport
   Cytidine [extracellular space] + H+ [extracellular space] => Cytidine [cytosol] + H+ [cytosol]
   Genes: WP_083031674.1

22. D-alanine transport via proton symport
   D-Alanine [extracellular space] + H+ [extracellular space] <=> D-Alanine [cytosol] + H+ [cytosol]
   Genes: WP_083033608.1 or WP_083034820.1

23. Dipeptide transport via ABC system  cgly
   ATP [cytosol] + H2O [cytosol] + Cys-Gly [extracellular space] => ADP [cytosol] + Cys-Gly [cytosol] + H+ [cytosol] + Phosphate [cytosol]
   Genes: WP_083033968.1 and WP_083033970.1 and WP_083033972.1 and WP_083033974.1

24. D-serine transport via proton symport
   H+ [extracellular space] + D-Serine [extracellular space] <=> H+ [cytosol] + D-Serine [cytosol]
   Genes: WP_083033608.1

25. Ethanolamine transport inout via proton symport
   Ethanolamine [extracellular space] + H+ [extracellular space] => Ethanolamine [cytosol] + H+ [cytosol]
   Genes: WP_083034364.1

26. Iron (II) transport via ABC system
   ATP [cytosol] + H2O [cytosol] + Fe2+ [extracellular space] => ADP [cytosol] + Fe2+ [cytosol] + H+ [cytosol] + Phosphate [cytosol]
   Genes: WP_083031820.1 or WP_083034453.1

27. Ferric iron uptake, plasma membrane
   Fe3+ [extracellular space] => Fe3+ [cytosol]
   Genes: WP_083033677.1 and WP_083033679.1 and WP_083035922.1

28. Folate transport via proton simport
   H+ [extracellular space] + Folate [extracellular space] <=> H+ [cytosol] + Folate [cytosol]

29. D-fructose transport via PEP:Pyr PTS
   Phosphoenolpyruvate [cytosol] + D-Fructose [extracellular space] => D-Fructose 1-phosphate [cytosol] + Pyruvate [cytosol]
   Genes: WP_083032547.1 or (WP_083032547.1 and WP_083032553.1 and WP_083032555.1)

30. Fumarate reversible transport via symport
   Fumarate [extracellular space] + H+ [extracellular space] <=> Fumarate [cytosol] + H+ [cytosol]
   Genes: WP_083034058.1

31. D galactose transport in via proton symport
   D-Galactose [extracellular space] + H+ [extracellular space] => D-Galactose [cytosol] + H+ [cytosol]

32. Galactitol transport via PEP:Pyr PTS
   Phosphoenolpyruvate [cytosol] + Galactitol [extracellular space] => Galactitol 1-phosphate [cytosol] + Pyruvate [cytosol]

33. D-galacturonate transport via proton symport, reversible
   D-Galacturonate [extracellular space] + H+ [extracellular space] <=> D-Galacturonate [cytosol] + H+ [cytosol]
   Genes: WP_083031274.1

34. D-glucuronate transport via proton symport, reversible
   D-Glucuronate [extracellular space] + H+ [extracellular space] <=> D-Glucuronate [cytosol] + H+ [cytosol]
   Genes: WP_083031274.1

35. L-glutamine transport via ABC system, EC 3.6.3.21
   ATP [cytosol] + H2O [cytosol] + L-Glutamine [extracellular space] => ADP [cytosol] + L-Glutamine [cytosol] + H+ [cytosol] + Phosphate [cytosol]
   Genes: WP_083034878.1 and WP_083034879.1 and WP_083035805.1

36. L-glutamate transport via ABC system, EC 3.6.3.21
   ATP [cytosol] + H2O [cytosol] + L-Glutamate [extracellular space] => ADP [cytosol] + L-Glutamate [cytosol] + H+ [cytosol] + Phosphate [cytosol]
   Genes: WP_083030902.1 and WP_083035805.1

37. L glutamate transport via proton symport  reversible
   L-Glutamate [extracellular space] + H+ [extracellular space] <=> L-Glutamate [cytosol] + H+ [cytosol]
   Genes: WP_083034058.1 or WP_083034619.1 or WP_083034643.1 or WP_083035989.1

38. Na+/glutamate symport
   L-Glutamate [extracellular space] + Sodium [extracellular space] => L-Glutamate [cytosol] + Sodium [cytosol]
   Genes: WP_083033286.1 or WP_083034619.1 or WP_083034763.1

39. Glycine betaine transport via ABC system
   ATP [cytosol] + H2O [cytosol] + Glycine betaine [extracellular space] => ADP [cytosol] + Glycine betaine [cytosol] + H+ [cytosol] + Phosphate [cytosol]
   Genes: (WP_083034624.1 and WP_083034625.1) or (WP_083031611.1 and WP_083031614.1 and WP_083031616.1)

40. Glycine betaine transport via proton symport, reversible
   Glycine betaine [extracellular space] + H+ [extracellular space] <=> Glycine betaine [cytosol] + H+ [cytosol]
   Genes: WP_083034077.1 or WP_083034399.1 or WP_083034577.1 or WP_083034655.1

41. Hexadecanoate transport via proton symport
   H+ [periplasm] + Hexadecanoate (n-C16:0) [periplasm] => H+ [cytosol] + Hexadecanoate (n-C16:0) [cytosol]
   Genes: WP_083033648.1

42. Hexanesulfonate transport via ABC system
   ATP [cytosol] + H2O [cytosol] + Hexanesulfonate [extracellular space] => ADP [cytosol] + H+ [cytosol] + Phosphate [cytosol] + Hexanesulfonate [cytosol]

43. L isoleucine reversible transport via proton symport
   H+ [extracellular space] + L-Isoleucine [extracellular space] <=> H+ [cytosol] + L-Isoleucine [cytosol]
   Genes: WP_083032775.1

44. Inositol transport in via proton symport
   H+ [extracellular space] + Myo-Inositol [extracellular space] <=> H+ [cytosol] + Myo-Inositol [cytosol]

45. L leucine reversible transport via proton symport
   H+ [extracellular space] + L-Leucine [extracellular space] <=> H+ [cytosol] + L-Leucine [cytosol]
   Genes: WP_083032775.1

46. D malate transport in via proton symport
   H+ [extracellular space] + D-Malate [extracellular space] => H+ [cytosol] + D-Malate [cytosol]

47. Malate HNa lactate antiporter
   L-Lactate [cytosol] + Sodium [cytosol] + 2 H+ [extracellular space] + L-Malate [extracellular space] => 2 H+ [cytosol] + L-Malate [cytosol] + L-Lactate [extracellular space] + Sodium [extracellular space]
   Genes: WP_083034383.1

48. L malate reversible transport via proton symport
   H+ [extracellular space] + L-Malate [extracellular space] <=> H+ [cytosol] + L-Malate [cytosol]
   Genes: WP_083034058.1

49. Malate transport via diffusion (periplasm to cytosol)
   H+ [periplasm] + L-Malate [periplasm] <=> H+ [cytosol] + L-Malate [cytosol]

50. Na+/malate symporter
   L-Malate [extracellular space] + Sodium [extracellular space] => L-Malate [periplasm] + Sodium [periplasm]
   Genes: WP_083035938.1

51. MALTHPabc
   ATP [cytosol] + H2O [cytosol] + Maltoheptaose [extracellular space] => ADP [cytosol] + H+ [cytosol] + Maltoheptaose [cytosol] + Phosphate [cytosol]

52. L-methionine transport via ABC system
   ATP [cytosol] + H2O [cytosol] + L-Methionine [extracellular space] => ADP [cytosol] + H+ [cytosol] + L-Methionine [cytosol] + Phosphate [cytosol]
   Genes: (WP_083033026.1 and WP_083033029.1 and WP_083033032.1) or (WP_083034066.1 and WP_083034067.1 and WP_083035939.1)

53. L methionine S oxide transport via ABC system
   ATP [cytosol] + H2O [cytosol] + L Methionine S oxide [extracellular space] => ADP [cytosol] + H+ [cytosol] + Phosphate [cytosol] + L Methionine S oxide [cytosol]
   Genes: WP_083033026.1 and WP_083033029.1 and WP_083033032.1

54. L methionine R oxide transport via ABC system
   ATP [cytosol] + H2O [cytosol] + L methionine R oxide [extracellular space] => ADP [cytosol] + H+ [cytosol] + Phosphate [cytosol] + L methionine R oxide [cytosol]
   Genes: WP_083033026.1 and WP_083033029.1 and WP_083033032.1

55. Magnesium transport in/out via permease (no H+)
   Magnesium [extracellular space] => Magnesium [cytosol]
   Genes: WP_083034737.1 or WP_083035116.1

56. Manganese transport via ABC system, EC 3.6.3.35
   ATP [cytosol] + H2O [cytosol] + Mn2+ [extracellular space] => ADP [cytosol] + H+ [cytosol] + Mn2+ [cytosol] + Phosphate [cytosol]
   Genes: WP_083032859.1 or (WP_083030612.1 and WP_083030614.1)

57. Manganese transport in via proton symport
   H+ [extracellular space] + Mn2+ [extracellular space] => H+ [cytosol] + Mn2+ [cytosol]
   Genes: WP_083035214.1

58. Molybdate transport via ABC system, EC 3.6.3.29
   ATP [cytosol] + H2O [cytosol] + Molybdate [extracellular space] => ADP [cytosol] + H+ [cytosol] + Molybdate [cytosol] + Phosphate [cytosol]
   Genes: WP_083031079.1 and WP_083031082.1 and WP_083031085.1

59. Nitrite transport out via proton antiport
   Nitrite [cytosol] + H+ [extracellular space] => H+ [cytosol] + Nitrite [extracellular space]
   Genes: WP_083034844.1

60. PACt2r
   H+ [extracellular space] + Phenylacetic acid [extracellular space] <=> H+ [cytosol] + Phenylacetic acid [cytosol]

61. Phosphate transport via ABC system, EC 3.6.3.27
   ATP [cytosol] + H2O [cytosol] + Phosphate [extracellular space] => ADP [cytosol] + H+ [cytosol] + 2 Phosphate [cytosol]
   Genes: WP_083032168.1 or (WP_083032168.1 and WP_083032174.1 and WP_083032176.1 and WP_083035860.1)

62. Phosphate transport in/out via three Na+ symporter
   3 Sodium [extracellular space] + Phosphate [extracellular space] => 3 Sodium [cytosol] + Phosphate [cytosol]
   Genes: WP_083030621.1

63. L-proline transport via ABC system
   ATP [cytosol] + H2O [cytosol] + L-Proline [extracellular space] => ADP [cytosol] + H+ [cytosol] + Phosphate [cytosol] + L-Proline [cytosol]
   Genes: (WP_083033216.1 and WP_083034398.1) or (WP_083034624.1 and WP_083034625.1) or (WP_083031611.1 and WP_083031614.1 and WP_083031616.1)

64. Raffinose transport in via proton symport
   H+ [extracellular space] + Raffinose [extracellular space] => H+ [cytosol] + Raffinose [cytosol]

65. Riboflavin transport in via proton symport
   H+ [extracellular space] + Riboflavin [extracellular space] => H+ [cytosol] + Riboflavin [cytosol]
   Genes: WP_083035567.1

66. Sulfate transport in via proton symport
   H+ [extracellular space] + Sulfate [extracellular space] => H+ [cytosol] + Sulfate [cytosol]
   Genes: WP_083034040.1 or WP_083035152.1

67. Spermidine transport via ABC system, EC 3.6.3.31
   ATP [cytosol] + H2O [cytosol] + Spermidine [extracellular space] => ADP [cytosol] + H+ [cytosol] + Phosphate [cytosol] + Spermidine [cytosol]
   Genes: WP_083035303.1 and WP_083035304.1 and WP_083035305.1 and WP_083035306.1

68. Sulfur diffusion
   Sulfur [extracellular space] <=> Sulfur [cytosol]
   Genes: none (spontaneous)

69. Sucrose transport via PEP:Pyr PTS
   Phosphoenolpyruvate [cytosol] + Sucrose [extracellular space] => Pyruvate [cytosol] + Sucrose 6-phosphate [cytosol]

70. Tartrate/succinate antiporter
   Succinate [cytosol] + L-tartrate [extracellular space] <=> L-tartrate [cytosol] + Succinate [extracellular space]

71. Thymidine transport in via proton symport
   H+ [extracellular space] + Thymidine [extracellular space] => H+ [cytosol] + Thymidine [cytosol]
   Genes: WP_083031674.1

72. Uracil transport in via proton symport
   H+ [extracellular space] + Uracil [extracellular space] => H+ [cytosol] + Uracil [cytosol]
   Genes: WP_083035377.1

73. Urate permease
   H+ [extracellular space] + Urate [extracellular space] <=> H+ [cytosol] + Urate [cytosol]
   Genes: WP_083033803.1 or WP_083035543.1

74. L valine reversible transport via proton symport
   H+ [extracellular space] + L-Valine [extracellular space] <=> H+ [cytosol] + L-Valine [cytosol]
   Genes: WP_083032775.1

75. Xanthine transport in via proton symport
   H+ [extracellular space] + Xanthine [extracellular space] => H+ [cytosol] + Xanthine [cytosol]
   Genes: WP_083035543.1 or WP_083035985.1

76. D-ribose transport via ABC system, EC 3.6.3.17
   ATP [cytosol] + H2O [cytosol] + D-Ribose [extracellular space] => ADP [cytosol] + H+ [cytosol] + Phosphate [cytosol] + D-Ribose [cytosol]
   Genes: WP_083035063.1 and WP_083035064.1 and WP_083035065.1 and WP_083035066.1

77. D ribose transport out via ABC system
   ATP [cytosol] + H2O [cytosol] + D-Ribose [cytosol] => ADP [cytosol] + H+ [cytosol] + Phosphate [cytosol] + D-Ribose [extracellular space]
   Genes: WP_083035063.1 and WP_083035064.1 and WP_083035065.1 and WP_083035066.1

78. Zinc transport out via antiport
   Zinc [cytosol] + H+ [extracellular space] + Potassium [extracellular space] => H+ [cytosol] + Potassium [cytosol] + Zinc [extracellular space]
   Genes: WP_083033567.1

79. Zinc transport via ABC system, EC 3.6.3.5
   ATP [cytosol] + H2O [cytosol] + Zinc [extracellular space] => ADP [cytosol] + H+ [cytosol] + Phosphate [cytosol] + Zinc [cytosol]
   Genes: WP_083032859.1 or (WP_083030612.1 and WP_083030614.1)

Genes: WP_083035989.1, WP_083033706.1, WP_083033602.1, WP_083034684.1, WP_083033567.1, WP_083034624.1, WP_083034625.1, WP_083034044.1, WP_083034045.1, WP_083034243.1, WP_083034244.1, WP_083034245.1, WP_083033990.1, WP_083033503.1, WP_083033522.1, WP_083034155.1, WP_083031674.1, WP_083033608.1, WP_083034820.1, WP_083033968.1, WP_083033970.1, WP_083033972.1, WP_083033974.1, WP_083034364.1, WP_083031820.1, WP_083034453.1, WP_083033677.1, WP_083033679.1, WP_083035922.1, WP_083032547.1, WP_083032553.1, WP_083032555.1, WP_083034058.1, WP_083031274.1, WP_083034878.1, WP_083034879.1, WP_083035805.1, WP_083030902.1, WP_083034619.1, WP_083034643.1, WP_083033286.1, WP_083034763.1, WP_083031611.1, WP_083031614.1, WP_083031616.1, WP_083034077.1, WP_083034399.1, WP_083034577.1, WP_083034655.1, WP_083033648.1, WP_083032775.1, WP_083034383.1, WP_083035938.1, WP_083033026.1, WP_083033029.1, WP_083033032.1, WP_083034066.1, WP_083034067.1, WP_083035939.1, WP_083034737.1, WP_083035116.1, WP_083032859.1, WP_083030612.1, WP_083030614.1, WP_083035214.1, WP_083031079.1, WP_083031082.1, WP_083031085.1, WP_083034844.1, WP_083032168.1, WP_083032174.1, WP_083032176.1, WP_083035860.1, WP_083030621.1, WP_083033216.1, WP_083034398.1, WP_083035063.1, WP_083035064.1, WP_083035065.1, WP_083035066.1, WP_083035567.1, WP_083034040.1, WP_083035152.1, WP_083035303.1, WP_083035304.1, WP_083035305.1, WP_083035306.1, WP_083035377.1, WP_083033803.1, WP_083035543.1, WP_083035985.1

Subsystem: Transport